Organism: Litoreibacter ascidiaceicola. Proteins placed by automatic annotation (unreviewed entries).

Sub-pathway: 2-hydroxy-3-oxobutyl phosphate from D-ribulose 5-phosphate
Step 1 of 1: 3,4-dihydroxy-2-butanone-4-phosphate synthase (EC 4.1.99.12). Genes: ribB (SAMN05444273_101604, A0A1M4TZX5)
  D-ribulose 5-phosphate = (2S)-2-hydroxy-3-oxobutyl phosphate + formate + H(+) [RHEA:18457]

Sub-pathway: 5-amino-6-(D-ribitylamino)uracil from GTP
Step 1 of 4: GTP cyclohydrolase II (EC 3.5.4.25). Genes: ribA (SAMN05444273_10840, A0A1M5D0L9)
  GTP + 4 H2O = 2,5-diamino-6-hydroxy-4-(5-phosphoribosylamino)-pyrimidine + formate + 2 phosphate + 3 H(+) [RHEA:23704]
Step 2 of 4: diaminohydroxyphosphoribosylaminopyrimidine deaminase (EC 3.5.4.26); 5-amino-6-(5-phosphoribosylamino)uracil reductase (EC 1.1.1.193). Genes: SAMN05444273_101613 (A0A1M4U0I8)
  2,5-diamino-6-hydroxy-4-(5-phosphoribosylamino)-pyrimidine + H2O + H(+) = 5-amino-6-(5-phospho-D-ribosylamino)uracil + NH4(+) [RHEA:21868]
  5-amino-6-(5-phospho-D-ribitylamino)uracil + NADP(+) = 5-amino-6-(5-phospho-D-ribosylamino)uracil + NADPH + H(+) [RHEA:17845]

Sub-pathway: riboflavin from 2-hydroxy-3-oxobutyl phosphate and 5-amino-6-(D-ribitylamino)uracil
Step 1 of 2: 6,7-dimethyl-8-ribityllumazine synthase (EC 2.5.1.78). Genes: ribH (SAMN05444273_101603, A0A1M4U053), ribH (SAMN05444273_105189, A0A1M5AUI6)
  (2S)-2-hydroxy-3-oxobutyl phosphate + 5-amino-6-(D-ribitylamino)uracil = 6,7-dimethyl-8-(1-D-ribityl)lumazine + phosphate + 2 H2O + H(+) [RHEA:26152]

Pathway: riboflavin biosynthesis (cofactor biosynthesis) in Litoreibacter ascidiaceicola.
